# GDAP2
Organism: Homo sapiens
Evidence: text mining, prediction, high-throughput screens or automatic expansion of pathway diagrams; not curated as such by hand
Identifier: Q9NXN4
Protein name: Ganglioside-induced differentiation-associated protein 2

Text-mined or predicted regulation:
Transcription factors without a cited paper, each regulates transcription of GDAP2: CEBPA, CTCF, ESR1, ETS1, FOS, FOXA1, GATA2, HNF4A, MITF, STAT1, TFAP2C [PAZAR, DoRothEA confidence D]